Organism: Apis cerana cerana. Proteins placed by automatic annotation (unreviewed entries).

Sub-pathway: alpha-D-mannose 1-phosphate from D-fructose 6-phosphate
Step 1 of 2: mannose-6-phosphate isomerase (EC 5.3.1.8). Genes: APICC_01685 (A0A2A3E394)
  D-mannose 6-phosphate = D-fructose 6-phosphate [RHEA:12356]
Step 2 of 2: phosphomannomutase (EC 5.4.2.8). Genes: APICC_01789 (A0A2A3E2C3)
  alpha-D-mannose 1-phosphate = D-mannose 6-phosphate [RHEA:11140]

Not placed at a step:
Other members. Genes: APICC_01899 (A0A2A3EMX2)

Pathway: GDP-alpha-D-mannose biosynthesis (nucleotide-sugar biosynthesis) in Apis cerana cerana.
